Organism: Sclerotinia sclerotiorum 1980 UF-70. Proteins placed by automatic annotation (unreviewed entries).

Member: enoyl-CoA hydratase 2 (EC 4.2.1.119); (3R)-hydroxyacyl-CoA dehydrogenase (EC 1.1.1.n12). Genes: SS1G_09947 (A7EX87)
  a (3R)-3-hydroxyacyl-CoA = a (2E)-enoyl-CoA + H2O [RHEA:26526]
  a (3R)-3-hydroxyacyl-CoA + NAD(+) = a 3-oxoacyl-CoA + NADH + H(+) [RHEA:32711]
Other members. Genes: SS1G_00908 (A7E6I3)

Pathway: fatty acid beta-oxidation (lipid metabolism) in Sclerotinia sclerotiorum 1980 UF-70.
